Organism: Solibacillus isronensis B3W22. Proteins placed by automatic annotation (unreviewed entries).

Sub-pathway: NH(3) and pyruvate from L-alanine
Step 1 of 1: alanine dehydrogenase (EC 1.4.1.1). Genes: ald (B857_03079, K1KW79)
  L-alanine + NAD(+) + H2O = pyruvate + NH4(+) + NADH + H(+) [RHEA:18405]

Pathway: L-alanine degradation via dehydrogenase pathway (amino-acid degradation) in Solibacillus isronensis B3W22.
